Regulon: LOC104245562 targets
Species: Nicotiana sylvestris
Database: PlantRegMap

Genes with the motif in their promoter (345):
LOC104236018, LOC104243818, LOC104211095, TRNAG-GCC, LOC104223087, LOC104249415, LOC104237569, LOC104239200, LOC104245918, LOC104225148, LOC104225658, LOC104219299, LOC104228209, LOC104239269, LOC104240252, LOC104245625, LOC104224952, LOC104230330, LOC104224768, LOC104243195, LOC104227297, LOC104242256, LOC104211650, LOC104236613, ycf3,
LOC104237453, LOC104231033, LOC104243633, LOC104233253, LOC104247134, LOC104238721, LOC104235994, LOC104226197, LOC104214264, LOC104220659, LOC104214055, LOC104229539, LOC104239400, LOC104234237, LOC104233907, LOC104236052, LOC104249564, LOC104249370, LOC104243102, LOC104226824, LOC104240129, LOC104218435, LOC104243068, LOC104218284, LOC104217779,
LOC104232234, LOC104216114, LOC104233949, LOC104248839, LOC104211323, LOC104210501, LOC104230362, LOC104233238, LOC104234273, LOC104236366, LOC104211074, LOC104235553, LOC104249155, LOC104233958, LOC104235226, LOC104215375, LOC104242179, LOC104239004, LOC104226109, LOC104220380, LOC104236258, LOC104232296, LOC104247659, LOC104211772, LOC104222357,
LOC104218110, LOC104240756, LOC104249494, LOC104223078, LOC104233349, LOC104214263, LOC104217051, LOC104231018, LOC104225281, LOC104243977, LOC104240036, LOC104237291, LOC104247902, LOC104249880, LOC104226019, LOC104226448, LOC104221969, LOC104236947, LOC104241190, LOC104226625, LOC104226053, LOC104240796, LOC104210720, LOC104226153, LOC104214762,
LOC104247049, LOC104221417, LOC104217014, LOC104245102, LOC104230381, LOC104210280, LOC104240144, LOC104211552, LOC104247321, LOC104230955, LOC104221685, LOC104229038, LOC104225904, LOC104223464, LOC104247227, LOC104229137, LOC104220983, LOC104212564, LOC104216593, LOC104218969, LOC104213988, LOC104223266, LOC104238560, LOC104237704, LOC104219409,
LOC104242506, LOC104233563, LOC104236388, LOC104218285, LOC104211862, LOC104227853, LOC104214380, LOC104211956, LOC104238095, LOC104210578, LOC104239709, LOC104233634, LOC104245718, LOC104220554, LOC104220617, LOC104235903, LOC104228221, LOC104220826, LOC104218697, LOC104244194, LOC104235846, LOC104217208, LOC104223849, LOC104245785, LOC104225651,
LOC104215024, LOC104217525, LOC104230084, LOC104249794, LOC104213227, LOC104226120, LOC104218664, LOC104238124, LOC104236501, LOC104225801, LOC104221007, LOC104217255, LOC104210740, LOC104235771, LOC104228118, LOC104230717, LOC104227709, LOC104219396, LOC104237753, LOC104249776, LOC104237807, LOC104240765, LOC104244858, LOC104212234, LOC104218044,
LOC104231256, LOC104240083, LOC104247363, LOC104215844, LOC104245831, LOC104215054, LOC104240622, LOC104238421, LOC104250049, LOC104228442, LOC104236617, LOC104242838, LOC104240680, LOC104228853, LOC104235901, LOC104212840, LOC104238815, LOC104238908, LOC104242914, LOC104211433, LOC104220793, LOC104215750, LOC104220621, LOC104221243, LOC104247177,
LOC104238394, LOC104223417, LOC104232142, LOC104234537, LOC104215273, LOC104239992, LOC104224724, LOC104247388, LOC104243978, LOC104237267, LOC104245952, LOC104231431, LOC104224191, LOC104222656, LOC104217177, LOC104236107, LOC104244350, LOC104213568, LOC104212187, LOC104210166, LOC104211327, LOC104235736, LOC104217181, LOC104218200, LOC104238115,
LOC104229488, LOC104212532, LOC104241683, LOC104230214, LOC104243798, LOC104226953, LOC104246765, LOC104220953, LOC104245745, LOC104220489, LOC104227914, LOC104246270, LOC104227180, LOC104247336, LOC104244536, LOC104219562, LOC104211728, LOC104241806, LOC104238828, LOC104236320, LOC104225562, LOC104217946, LOC104227572, LOC104230780, LOC104235874,
LOC104246723, LOC104244953, LOC104249058, LOC104238108, LOC104223017, LOC104235209, LOC104236957, LOC104243641, LOC104246839, LOC104214783, LOC104211901, LOC104247425, LOC104225515, LOC104213768, LOC104248272, LOC104234473, LOC104244511, LOC104217465, LOC104233489, LOC104236012, LOC104246152, LOC104243194, LOC104210958, LOC104216325, LOC104242241,
LOC104244099, LOC104248714, LOC104224857, LOC104235938, LOC104231837, LOC104222090, TRNAA-CGC, LOC104235414, LOC104229004, LOC104228715, LOC104217744, LOC104243929, LOC104242332, LOC104233254, LOC104211211, LOC104231605, LOC104234078, LOC104212922, LOC104230144, LOC104231109, LOC104211112, LOC104224647, LOC104232853, LOC104221553, LOC104224750,
LOC104232869, LOC104218286, LOC104220260, LOC104242701, LOC104214100, LOC104236734, LOC104218639, LOC104248616, LOC104218154, LOC104221149, LOC104216060, LOC104236550, LOC104230474, LOC104235750, LOC104234699, LOC104234385, LOC104218491, LOC104227549, LOC104249408, LOC104242367, LOC104234119, LOC104221943, LOC104240009, LOC104249613, LOC104226827,
LOC104216394, LOC104215269, LOC104218240, LOC104225155, LOC104228398, LOC104229606, LOC104239387, LOC104215227, LOC104241815, LOC104218837, LOC104232029, LOC104220941, LOC104222117, LOC104216737, LOC104214423, LOC104213146, LOC104210241, LOC104231081, LOC104242420, LOC104239705
